MapMan bin: Protein modification > cysteine disulfide formation > apoplast
Species: Asparagus officinalis
Database: MapMan bin assignment (PLAZA 5.0)
Identifier: 18.12.4
Parent bin: Protein modification > cysteine disulfide formation
Child terms with annotated genes: Protein modification > cysteine disulfide formation > apoplast > atypical quiescin sulfhydryl oxidase (QSOX) (1)

Protein modification > cysteine disulfide formation > apoplast > atypical quiescin sulfhydryl oxidase (QSOX) (1):
evm.TU.AsparagusV1_01.3200.V1.1
